MapMan bin: Coenzyme metabolism > iron-sulfur cluster assembly machinery > plastidial SUF system > assembly phase > SUF-BCD scaffold complex > component SUF-B
Species: Malus domestica
Database: MapMan bin assignment (PLAZA 5.0)
Identifier: 7.11.1.1.1.1
Parent bin: Coenzyme metabolism > iron-sulfur cluster assembly machinery > plastidial SUF system > assembly phase > SUF-BCD scaffold complex

Genes assigned to this bin (1):
- MD05G1344000
